Exchange and demand reactions in Rhodococcus sp. Leaf225
Subsystem of Rhodococcus_sp__Leaf225_SEED_model (roschlec/phdproject), a genome-scale metabolic model of Rhodococcus sp. Leaf225. It holds 103 reactions.

Boundary reactions, extracellular_0, both ways: H+; Nitrite; Pb; L-alanylglycine; ala-L-Thr-L; ala-L-glu-L; Salicin; Cd2+; Cbl; GLUM; D-Fructose; Glycerol-3-phosphate; H2O; L-Glutamate; Na+; Cu2+; L-Leucine; D-Mannitol; Cys-Gly; NH3; Ni2+; Maltose; Nicotinamide ribonucleotide; Glycerol; Gly-Met; Phosphate; Succinate; Zn2+; fe3; ala-L-asp-L; D-Glucose; Sucrose; Dulcose; Gly-Phe; N-Acetyl-D-glucosamine; Gly-Cys; Ursin; XAN; Gly-Gln; L-Arabinose; Amylotriose; Citrate; Sorbitol; Vitamin B12r; Fumarate; Glycine; Mg; K+; D-Mannose; Thyminose; Acetoacetate; Butyrate; Arsenate; BET; L-Tryptophan; L-Malate; Formate; Gly-Tyr; Sulfate; L-Proline; Mn2+; Co2+; Hg2+; Ala-Leu; Aminoethanol; gly-asp-L; Fe(III)dicitrate; Nitrate; TRHL; D-Ribose; HYXN; gly-pro-L; H2S2O3; Maltohexaose; Gly-Leu; L-Tyrosine; L-Isoleucine; BIOT; O2; Vitamin B12; Choline; L-Aspartate; gly-glu-L; Ala-Gln; Arsenite; L-Glutamine; met-L-ala-L; L-Valine; gly-asn-L; Ala-His; L-Phenylalanine; L-Inositol; CO2; Ca2+; Thiamin; meso-2,6-Diaminopimelate; ocdca; Spermidine; Folate; Cl-.

Boundary reactions, cytosol_0, both ways: S-Adenosyl-4-methylthio-2-oxobutanoate; glycogen(n-1); Biomass.